Organism: Certhia brachydactyla. Proteins placed by automatic annotation (unreviewed entries).

Sub-pathway: CTP from cytidine
Step 1 of 3: uridine/cytidine kinase (EC 2.7.1.48). Genes: Uckl1_1 (CERBRA_R01644, A0A7L1VWA8)
  uridine + ATP = UMP + ADP + H(+) [RHEA:16825]
  cytidine + ATP = CMP + ADP + H(+) [RHEA:24674]
Step 1 of 3: uridine/cytidine kinase (EC 2.7.1.48). Genes: Uck1 (CERBRA_R06623, A0A7L1W532), Uck2 (CERBRA_R12672, A0A7L1WNZ4)
  cytidine + ATP = CMP + ADP + H(+) [RHEA:24674]
  uridine + ATP = UMP + ADP + H(+) [RHEA:16825]

Pathway: CTP biosynthesis via salvage pathway (pyrimidine metabolism) in Certhia brachydactyla.
